Organism: Cellulomonas composti. Proteins placed by automatic annotation (unreviewed entries).

Sub-pathway: ppGpp from GTP
Step 1 of 2: GTP diphosphokinase (EC 2.7.6.5). Genes: relA (CCO02nite_03170, A0A511J7H4)
  GTP + ATP = guanosine 3'-diphosphate 5'-triphosphate + AMP [RHEA:22088]

Pathway: ppGpp biosynthesis (purine metabolism) in Cellulomonas composti.
